GMP biosynthesis in Fervidobacterium pennivorans DSM 9078

Class: Purine metabolism. Proteins placed by automatic annotation (unreviewed entries).

Sub-pathway: GMP from XMP (L-Gln route)
Step 1 of 1: GMP synthase (glutamine-hydrolyzing) (EC 6.3.5.2). Genes: guaA (Ferpe_0258, H9UA61), guaA (Ferpe_0718, H9UBE7)
  XMP + L-glutamine + ATP + H2O = GMP + L-glutamate + AMP + diphosphate + 2 H(+) [RHEA:11680]
